# Chloroalkane and chloroalkene degradation - Streptococcus oralis
KEGG pathway sor00625
Organism: Streptococcus oralis (Prokaryotes > Bacteria > Bacilli > Streptococcus)
Projected from a reference pathway through KEGG orthologs, so not all of it need apply to this organism.
Class: Metabolism > Xenobiotics biodegradation and metabolism

## Reactions
* trans-3-Chloro-2-propene-1-ol => trans-3-Chloroallyl aldehyde. trans-3-Chloro-2-propene-1-ol + NAD+ <=> trans-3-Chloroallyl aldehyde + NADH + H+ (R05233, EC 1.1.1.1). Catalysed by acetaldehyde dehydrogenase / alcohol dehydrogenase: adhE (SOR_0187).
* cis-3-Chloro-2-propene-1-ol => cis-3-Chloroallyl aldehyde. cis-3-Chloro-2-propene-1-ol + NAD+ <=> cis-3-Chloroallyl aldehyde + NADH + H+ (R05234, EC 1.1.1.1). Catalysed by acetaldehyde dehydrogenase / alcohol dehydrogenase: adhE.
